Glutathione metabolism - Ammodytes marinus (lesser sand-eel)
KEGG pathway ammm00480
Organism: Ammodytes marinus (lesser sand-eel)
Derived from the reference map by orthology, which does not show that the pathway is active here.
Only part of this genome's gene assignments is listed here.
Class: Metabolism > Metabolism of other amino acids

Reactions
L-Glutamate => gamma-L-Glutamyl-L-cysteine. ATP + L-Glutamate + L-Cysteine <=> ADP + Orthophosphate + gamma-L-Glutamyl-L-cysteine (R00894, EC 6.3.2.2). Catalysed by glutamate---cysteine ligase catalytic subunit: gclc (307257987).
gamma-L-Glutamyl-L-cysteine => L-Cysteine + 5-Oxoproline. gamma-L-Glutamyl-L-cysteine <=> 5-Oxoproline + L-Cysteine (R02743, EC 4.3.2.9). Catalysed by gamma-glutamylcyclotransferase: ggctb (307259103), ggcta (307264204).
5-Oxoproline => L-Glutamate. ATP + 5-Oxoproline + 2 H2O <=> ADP + Orthophosphate + L-Glutamate (R00251, EC 3.5.2.9). Catalysed by 5-oxoprolinase (ATP-hydrolysing): oplah (307267600).
NADPH + Glutathione disulfide => NADP+ + Glutathione. 2 Glutathione + NADP+ <=> Glutathione disulfide + NADPH + H+ (R00115, EC 1.8.1.7). Catalysed by glutathione reductase (NADPH): gsr (307256328).
Glutathione => Glutathione disulfide. Hydrogen peroxide + 2 Glutathione <=> Glutathione disulfide + 2 H2O (R00274, EC 1.11.1.9). Catalysed by glutathione peroxidase: gpx1b (307249094), gpx1a (307249993), gpx8 (307257876), gpx2 (307262160), gpx9 (307266682), gpx7 (307269280).
Glutathione => Cys-Gly + L-Glutamate. Glutathione + H2O <=> Cys-Gly + L-Glutamate (R00494, EC 3.4.19.13). Catalysed by gamma-glutamyltranspeptidase / glutathione hydrolase / leukotriene-C4 hydrolase: ggt1a (307258221).
Cys-Gly => Glycine + L-Cysteine. Cys-Gly + H2O <=> L-Cysteine + Glycine (R00899, EC 3.4.11.1, 3.4.11.2). Catalysed by leucyl aminopeptidase: LOC307259766 (307259766); aminopeptidase N: LOC307271484 (307271484).
Glutathione + L-Amino acid => (5-L-Glutamyl)-L-amino acid + Cys-Gly. Glutathione + L-Amino acid <=> Cys-Gly + (5-L-Glutamyl)-L-amino acid (R01262, EC 2.3.2.2). Catalysed by gamma-glutamyltranspeptidase / glutathione hydrolase / leukotriene-C4 hydrolase: ggt1a.
(5-L-Glutamyl)-L-amino acid <=> 5-Oxoproline + L-Amino acid (R03749, EC 4.3.2.9). Catalysed by gamma-glutamylcyclotransferase: ggctb, ggcta.
Glutathione => Glutathione disulfide. Insulin + 2 Glutathione <=> Reduced insulin + Glutathione disulfide (R02824, EC 1.8.4.2). Catalysed by protein-disulfide reductase (glutathione): txndc12 (307255249).
RX + Glutathione => R-S-Glutathione. RX + Glutathione <=> Halide + R-S-Glutathione (R03522, EC 2.5.1.18). Catalysed by glutathione S-transferase kappa 1: LOC307259760 (307259760).
R-S-Glutathione => R-S-Cysteinylglycine + L-Glutamate. R-S-Glutathione + H2O <=> R-S-Cysteinylglycine + L-Glutamate (R03916, EC 2.3.2.2). Catalysed by gamma-glutamyltranspeptidase / glutathione hydrolase / leukotriene-C4 hydrolase: ggt1a.
R-S-Cysteinylglycine => S-Substituted L-cysteine + Glycine. R-S-Cysteinylglycine + H2O <=> S-Substituted L-cysteine + Glycine (R04951, EC 3.4.11.1, 3.4.11.2). Catalysed by leucyl aminopeptidase: LOC307259766; aminopeptidase N: LOC307271484.
Glutathione => Glutathione disulfide. Protein dithiol + Glutathione disulfide <=> Protein disulfide + 2 Glutathione (R03915, EC 1.8.4.2). Catalysed by protein-disulfide reductase (glutathione): txndc12.
Glutathione <=> Cys-Gly + 5-Oxoproline (R11861, EC 4.3.2.7). Catalysed by glutathione-specific gamma-glutamylcyclotransferase: LOC307261328 (307261328), chac1 (307265811), chac2 (307267082).
Glutathione => Glutathione disulfide. 2 Glutathione + ROOH <=> Glutathione disulfide + H2O + ROH (R12578, EC 1.11.1.27). Catalysed by peroxiredoxin 6: prdx6 (307254355), LOC307255221 (307255221).
Tryparedoxin => Tryparedoxin disulfide. 2'-Deoxyribonucleoside diphosphate + Tryparedoxin disulfide + H2O <=> Ribonucleoside diphosphate + Tryparedoxin (R08363, EC 1.17.4.1). Catalysed by ribonucleoside-diphosphate reductase subunit M2: rrm2b (307264587), rrm2 (307266081), LOC307266082 (307266082).
Trypanothione => Trypanothione disulfide. 2'-Deoxyribonucleoside diphosphate + Trypanothione disulfide + H2O <=> Ribonucleoside diphosphate + Trypanothione (R08364, EC 1.17.4.1). Catalysed by ribonucleoside-diphosphate reductase subunit M2: rrm2b, rrm2, LOC307266082.
NADP+ => NADPH. 6-Phospho-D-gluconate + NADP+ <=> D-Ribulose 5-phosphate + CO2 + NADPH + H+ (R01528, EC 1.1.1.44). Catalysed by 6-phosphogluconate dehydrogenase: pgd (307253464).
